Organism: Cardamine hirsuta
Source: MapMan bin assignment (PLAZA 5.0)

Genes assigned to this bin (3):
- CARHR270520
- CARHR270530
- CARHR233700

MapMan bin: RNA biosynthesis > transcriptional regulation > transcription factor (HRT)
Identifier: 15.5.40
Parent bin: RNA biosynthesis > transcriptional regulation
